# Caffeine metabolism - Scylla paramamosain (green mud crab)
KEGG pathway sprm00232
Organism: Scylla paramamosain (green mud crab) (Eukaryotes > Animals > other Arthropods > Crustaceans)
Genes are placed on KEGG's reference pathway by orthology. The organism may not use every step.
Only part of this genome's gene assignments is listed here.
Class: Metabolism > Biosynthesis of other secondary metabolites

[Reactions]
* 1-Methylxanthine => 1-Methyluric acid. 1-Methylxanthine + H2O + Oxygen <=> 1-Methyluric acid + Hydrogen peroxide (R07942, EC 1.17.3.2). Catalysed by xanthine dehydrogenase/oxidase: 135090279.
* 1,3,7-Trimethyluric acid => 3,6,8-Trimethylallantoin. 1,3,7-Trimethyluric acid + Oxygen + 2 H2O <=> 3,6,8-Trimethylallantoin + CO2 + Hydrogen peroxide (R07981, EC 1.7.3.3). Catalysed by urate oxidase: Uro (135111678).
* 1,7-Dimethylxanthine => 1,7-Dimethyluric acid. 1,7-Dimethylxanthine + Oxygen + H2O <=> 1,7-Dimethyluric acid + Hydrogen peroxide (R07977, EC 1.17.3.2). Catalysed by xanthine dehydrogenase/oxidase: 135090279.
* Theobromine => 3,7-Dimethyluric acid. Theobromine + H2O + Oxygen <=> 3,7-Dimethyluric acid + Hydrogen peroxide (R07978, EC 1.17.3.2). Catalysed by xanthine dehydrogenase/oxidase: 135090279.
* 7-Methylxanthine => 7-Methyluric acid. 7-Methylxanthine + Oxygen + H2O <=> 7-Methyluric acid + Hydrogen peroxide (R07979, EC 1.17.3.2). Catalysed by xanthine dehydrogenase/oxidase: 135090279.
